Carbohydrate metabolism > starch metabolism > degradation
Solanum tuberosum, MapMan bin assignment (Mercator4 v7, UniTato)

Identifier: 3.2.3
Parent bin: Carbohydrate metabolism > starch metabolism
Child terms with annotated genes: Carbohydrate metabolism > starch metabolism > degradation > phosphorylation (5); Carbohydrate metabolism > starch metabolism > degradation > dephosphorylation (4); Carbohydrate metabolism > starch metabolism > degradation > hydrolysis and phosphorolysis (14); 3 > 2 > 3 > 4 (2); Carbohydrate metabolism > starch metabolism > degradation > maltose metabolism (4)

Carbohydrate metabolism > starch metabolism > degradation > phosphorylation (5):
Soltu.DM.04G037500, Soltu.DM.05G009520, Soltu.DM.06G014960, Soltu.DM.09G030970, Soltu.DM.12G004870

Carbohydrate metabolism > starch metabolism > degradation > dephosphorylation (4):
- Soltu.DM.06G010900
- Soltu.DM.12G016610
- Soltu.DM.03G024560
- Soltu.DM.11G004900

Carbohydrate metabolism > starch metabolism > degradation > hydrolysis and phosphorolysis (14):
- Soltu.DM.04G033700
- Soltu.DM.08G023420
- Soltu.DM.04G037250
- Soltu.DM.02G009320
- Soltu.DM.08G001120
- Soltu.DM.01G022570
- Soltu.DM.05G006330
- Soltu.DM.11G004600
- Soltu.DM.03G013410
- Soltu.DM.04G022990
- Soltu.DM.07G018100
- Soltu.DM.06G000410
- Soltu.DM.09G027770
- Soltu.DM.05G000570

3 > 2 > 3 > 4 (2):
- Soltu.DM.02G026040
- Soltu.DM.04G025730

Carbohydrate metabolism > starch metabolism > degradation > maltose metabolism (4):
- Soltu.DM.02G000530
- Soltu.DM.02G000560
- Soltu.DM.02G017070
- Soltu.DM.09G011580
